Pathway: beta-Lactam resistance - Hoylesella buccalis
KEGG pathway pbuc01501
Organism: Hoylesella buccalis (Prokaryotes > Bacteria > Bacteroidota > Hoylesella)
Genes are placed on KEGG's reference pathway by orthology. The organism may not use every step.
Class: Human Diseases > Drug resistance: antimicrobial

The beta-lactam antibiotics are the most widely used group of antibiotics, which exert their effect by interfering with the structural crosslinking of peptidoglycans in bacterial cell walls. Over the past decades, a rapid increase in the number of beta-lactam-resistant clinical isolates is observed. Bacterial resistance to beta-lactam antibiotics can be achieved by any of the following strategies: producing inactivating enzymes called beta-lactamases, altering the beta-lactam targets of penicillin-binding proteins (PBPs), reducing transport of beta-lactams into the periplasmic space via changes in porins, and using the mechanisms for exclusion of beta-lactams by way of efflux pumps. Resistance may result from intrinsic properties of organisms, through gene mutations, and through plasmid- and transposon-specified genes.

Interactions and regulation (reference wiring, genes placed by orthology)
* Key: -> activation, -| inhibition, => induced expression, =| repressed expression, --- binding, -+- dissociation, ..> indirect effect, -/- lost interaction, ... state change.
* beta-Lactam antibiotics -| LK429_11845 [mrcA]; mrdA/LK429_13245 [mrdA]; LK429_06970 [ftsI]; the complex of LK429_09860 [acrB] + LK429_09855 [acrA] + LK429_00510 [tolC] group (LK429_00510 [tolC], LK429_06475 [tolC], LK429_09150 [tolC], LK429_09865 [oprM])
* beta-Lactam antibiotics -> LK429_01520 [ampG]/LK429_09980 [ampG] (indirect effect)
* beta-Lactam antibiotics -> LK429_03300 [blaR1]
* LK429_03300 [blaR1] -| LK429_03305 [blaI]

Genes
* LK429_01520: MFS transporter [K08218]
* LK429_09980: MFS transporter [K08218]
* LK429_03300: M56 family metallopeptidase [K02172]
* LK429_03305: BlaI/MecI/CopY family transcriptional regulator [K02171]
* LK429_11700: CfxA family class
* LK429_09855: efflux RND transporter periplasmic adaptor subunit [K03585]
* LK429_09860: efflux RND transporter permease subunit [K18138]
* LK429_09865: efflux transporter outer membrane subunit [K18139]
* LK429_00510: TolC family protein [K12340]
* LK429_06475: TolC family protein [K12340]
* LK429_09150: TolC family protein [K12340]
* LK429_11845: transglycosylase domain-containing protein [K05366; EC 2.4.99.28, 3.4.16.4]
* mrdA (LK429_07720): penicillin-binding protein 2 [K05515; EC 3.4.16.4]
* LK429_13245: penicillin-binding protein [K05515; EC 3.4.16.4]
* LK429_06970: PASTA domain-containing protein [K03587; EC 3.4.16.4]

Modules complete in this genome
* beta-Lactam resistance, Bla system (M00627)
